L-cysteine biosynthesis in Seongchinamella unica

Class: Amino-acid biosynthesis. Proteins placed by automatic annotation (unreviewed entries).

Sub-pathway: L-cysteine from L-serine
Step 1 of 2: serine O-acetyltransferase (EC 2.3.1.30). Genes: cysE (E2F43_04895, A0A4R5LVX5)
  L-serine + acetyl-CoA = O-acetyl-L-serine + CoA [RHEA:24560]
Step 2 of 2: cysteine synthase (EC 2.5.1.47). Genes: cysM (E2F43_16700, A0A4R5LNQ8), cysK (E2F43_00840, A0A4R5LTX1)
  O-acetyl-L-serine + hydrogen sulfide = L-cysteine + acetate [RHEA:14829]
